Pathway: Cutin, suberine and wax biosynthesis - Congregibacter variabilis
KEGG pathway cvb00073
Organism: Congregibacter variabilis (Prokaryotes > Bacteria > other Gammaproteobacteria > Congregibacter)
The steps and any description are KEGG's general ones. This genome's genes are matched to them by orthology.
Class: Metabolism > Lipid metabolism

Reactions:
* Long-chain acyl-CoA + Primary alcohol => Wax ester. Long-chain acyl-CoA + Long-chain alcohol <=> CoA + Wax ester (R13459, EC 2.3.1.75). Catalysed by wax synthase / diacylglycerol O-acyltransferase: R0135_02035, R0135_10170, R0135_14310.
* Long-chain acyl-CoA => Long-chain alcohol. Long-chain acyl-CoA + 2 NADPH + 2 H+ <=> Long-chain alcohol + 2 NADP+ + CoA (R10104, EC 1.2.1.84). Catalysed by alcohol-forming fatty acyl-CoA reductase: R0135_10700; alcohol-forming fatty acyl-CoA reductase: R0135_04765.
